EMBL GEMs Mycobacterium genavense ATCC 51234: Transport, Outer Membrane Porin
Organism: Mycobacterium genavense ATCC 51234
15 reactions.
The model file names no subsystems; reactions are grouped by the subsystem or pathway that their identifiers have in BiGG, VMH, KEGG or MetaCyc, so a group may be only a fragment of its pathway.

- L-Arginine [extracellular space] ⇌ L-Arginine [periplasm]. L-arginine transport via diffusion (extracellular to periplasm), no gene assigned.
- Calcium [extracellular space] ⇌ Calcium [periplasm]. Calcium (Ca+2) transport via diffusion (extracellular to periplasm) (EC 3.6.3.8), no gene assigned.
- Co2+ [extracellular space] ⇌ Co2+ [periplasm]. Cobalt (Co+2) transport via diffusion (extracellular to periplasm), no gene assigned.
- Fe2+ [extracellular space] ⇌ Fe2+ [periplasm]. Iron (II) transport via diffusion (extracellular to periplasm), no gene assigned.
- Fe3+ [extracellular space] ⇌ Fe3+ [periplasm]. Iron (III) transport via diffusion (extracellular to periplasm), no gene assigned.
- D-Glucose [extracellular space] ⇌ D-Glucose [periplasm]. Glucose transport via diffusion (extracellular to periplasm), no gene assigned.
- L-Glutamine [extracellular space] ⇌ L-Glutamine [periplasm]. L-glutamine transport via diffusion (extracellular to periplasm), no gene assigned.
- Reduced glutathione [extracellular space] ⇌ Reduced glutathione [periplasm]. Glutathione transport via diffusion (extracellular to periplasm), no gene assigned.
- H2O [extracellular space] ⇌ H2O [periplasm]. H2O transport via diffusion (extracellular to periplasm), spontaneous (no gene).
- L-Lysine [extracellular space] ⇌ L-Lysine [periplasm]. L-lysine transport via diffusion (extracellular to periplasm), no gene assigned.
- Magnesium [extracellular space] ⇌ Magnesium [periplasm]. Magnesium (Mg+2) transport via diffusion (extracellular to periplasm), no gene assigned.
- Mn2+ [extracellular space] ⇌ Mn2+ [periplasm]. Manganese (Mn+2) transport via diffusion (extracellular to periplasm), no gene assigned.
- Ammonium [extracellular space] ⇌ Ammonium [periplasm]. Ammonia transport via diffusion (extracellular to periplasm), spontaneous (no gene).
- Nickel [extracellular space] ⇌ Nickel [periplasm]. Nickel transport via diffusion (extracellular to periplasm), no gene assigned.
- Phenylacetaldehyde [extracellular space] ⇌ Phenylacetaldehyde [periplasm]. Phenethylacetaldehyde transport via diffusion (extracellular to periplasm), no gene assigned.